A KEGG organism pathway
Organism: Planococcus donghaensis (Prokaryotes > Bacteria > Bacilli > Planococcus)
The steps and any description are KEGG's general ones. This genome's genes are matched to them by orthology.

Genes:
* BCM40_04505: DNA polymerase III subunit epsilon [K02342; EC 2.7.7.7]
* BCM40_09960: DNA polymerase III subunit alpha [K02337; EC 2.7.7.7]
* polC (BCM40_05790): PolC-type DNA polymerase III [K03763; EC 2.7.7.7]
* BCM40_16020: DNA polymerase III subunit gamma/tau [K02343; EC 2.7.7.7]
* BCM40_15965: DNA polymerase III subunit delta' [K02341; EC 2.7.7.7]
* BCM40_09175: DNA polymerase III subunit delta [K02340; EC 2.7.7.7]
* BCM40_00095: DNA polymerase III subunit beta [K02338; EC 2.7.7.7]
* BCM40_00215: replicative DNA helicase [K02314; EC 5.6.2.3]
* BCM40_09050: DNA primase [K02316; EC 2.7.7.101]
* BCM40_00190: single-stranded DNA-binding protein [K03111]
* BCM40_03280: hypothetical protein [K03111]
* rnhA (BCM40_07025): ribonuclease HI [K03469; EC 3.1.26.4]
* BCM40_12215: hypothetical protein [K03469; EC 3.1.26.4]
* BCM40_05695: ribonuclease HII [K03470; EC 3.1.26.4]
* BCM40_09750: ribonuclease HIII [K03471; EC 3.1.26.4]
* BCM40_09880: DNA polymerase I [K02335; EC 2.7.7.7]
* ligA (BCM40_11885): DNA ligase (NAD(+)) LigA [K01972; EC 6.5.1.2]

This pathway is DNA replication - Planococcus donghaensis.
KEGG pathway pdg03030
Class: Genetic Information Processing > Replication and repair

A complex network of interacting proteins and enzymes is required for DNA replication. Generally, DNA replication follows a multistep enzymatic pathway. At the DNA replication fork, a DNA helicase (DnaB or MCM complex) precedes the DNA synthetic machinery and unwinds the duplex parental DNA in cooperation with the SSB or RPA. On the leading strand, replication occurs continuously in a 5 to 3 direction, whereas on the lagging strand, DNA replication occurs discontinuously by synthesis and joining of short Okazaki fragments. In prokaryotes, the leading strand replication apparatus consists of a DNA polymerase (pol III core), a sliding clamp (beta), and a clamp loader (gamma delta complex). The DNA primase (DnaG) is needed to form RNA primers. Normally, during replication of the lagging-strand DNA template, an RNA primer is removed either by an RNase H or by the 5 to 3 exonuclease activity of DNA pol I, and the DNA ligase joins the Okazaki fragments. In eukaryotes, three DNA polymerases (alpha, delta, and epsilon) have been identified. DNA primase forms a permanent complex with DNA polymerase alpha. PCNA and RFC function as a clamp and a clamp loader. FEN 1 and RNase H1 remove the RNA from the Okazaki fragments and DNA ligase I joins the DNA.
